A KEGG organism pathway
Organism: Thiosulfativibrio zosterae (Prokaryotes > Bacteria > other Gammaproteobacteria > Thiosulfativibrio)
Derived from the reference map by orthology, which does not show that the pathway is active here.

Reaction sequence 1 (genes listed for only part of it):
(1) Pyruvate => (R)-2-Methylmalate. Reaction R07399. No gene is listed for this step.
(2) (R)-2-Methylmalate <=> 2-Methylmaleate. (R)-2-Methylmalate <=> 2-Methylmaleate + H2O (R03896, EC 4.2.1.35). Catalysed by 3-isopropylmalate/(R)-2-methylmalate dehydratase large subunit: leuC (THMIRHAT_17100); 3-isopropylmalate/(R)-2-methylmalate dehydratase small subunit: leuD (THMIRHAT_17090).
(3) 2-Methylmaleate <=> D-erythro-3-Methylmalate. 2-Methylmaleate + H2O <=> D-erythro-3-Methylmalate (R03898, EC 4.2.1.35). Catalysed by 3-isopropylmalate/(R)-2-methylmalate dehydratase large subunit: leuC; 3-isopropylmalate/(R)-2-methylmalate dehydratase small subunit: leuD.
(4) D-erythro-3-Methylmalate <=> 2-Oxobutanoate. 2-Oxobutanoate + CO2 + NADH + H+ <=> D-erythro-3-Methylmalate + NAD+ (R00994, EC 1.1.1.85). Catalysed by 3-isopropylmalate dehydrogenase: leuB (THMIRHAT_17080).

Further reactions:
  Pyruvate => (S)-2-Acetolactate. (S)-2-Acetolactate + CO2 <=> 2 Pyruvate (R00226, EC 2.2.1.6). Catalysed by acetolactate synthase I/II/III large subunit: ilvB (THMIRHAT_00580), THMIRHAT_00800, ilvI (THMIRHAT_18080); acetolactate synthase I/III small subunit: ilvH (THMIRHAT_18070).
  Itaconate <=> Itaconyl-CoA. ATP + Itaconate + CoA <=> ADP + Orthophosphate + Itaconyl-CoA (R02404, EC 6.2.1.5). Catalysed by succinyl-CoA synthetase alpha subunit: sucD (THMIRHAT_12350); succinyl-CoA synthetase beta subunit: sucC (THMIRHAT_12340).

This pathway is C5-Branched dibasic acid metabolism - Thiosulfativibrio zosterae.
KEGG pathway tzo00660
Class: Metabolism > Carbohydrate metabolism
